A KEGG organism pathway
Organism: Babylonia areolata (ivory shell) (Eukaryotes > Animals > other Protostomes > Mollusks)
Genes are placed on KEGG's reference pathway by orthology. The organism may not use every step.
Only part of this genome's gene assignments is listed here.

Interactions and regulation (reference wiring, genes placed by orthology)
Key: -> activation, -| inhibition, => induced expression, =| repressed expression, --- binding, -+- dissociation, ..> indirect effect, -/- lost interaction, ... state change.
L-Glutamate is linked to 143274957 [GRM2]/143284768 [GRM3]/143292433 [GRM4], 143294622 [GRIN3A]/143282791 [GRIN1], 143299853 [GRIA1] group (143299853 [GRIA1], 143284281 [GRIA3], 143296496 [GRIA3], 143298663 [GRIA3]), 143283750 [GRIK2] and 143296017 [SLC1A1]/143281025 [SLC1A2]/143300268 [SLC1A6] (relation type not given)
143274957 [GRM2]/143284768 [GRM3]/143292433 [GRM4] -> 143286025 [GNAO]/143302094 [GNB1]
143286025 [GNAO]/143302094 [GNB1] -| 143293861 [ADCY1] group (143293861 [ADCY1], 143285870 [ADCY2], 143290718 [ADCY3], 143294058 [ADCY5], 143277550 [ADCY6])
Calcium cation/Sodium cation is linked to 143294622 [GRIN3A]/143282791 [GRIN1] (relation type not given)
Sodium cation is linked to 143299853 [GRIA1] group (relation type not given)
L-Adrenaline/L-Noradrenaline is linked to 143277252 [ADRA1D]/143294407 [ADRA1B], 143292205 [ADRB2] and 143300377 [SLC6A2] (relation type not given)
143277252 [ADRA1D]/143294407 [ADRA1B] -> 143277883 [GNA11]
L-Adrenaline/L-Noradrenaline is linked to 143277080 [SLC18A1_2] (relation type not given)
Sodium cation/Calcium cation is linked to 143283750 [GRIK2] (relation type not given)
L-Glutamate is linked to 143285066 [SLC17A6_7_8] (relation type not given)
Histamine is linked to 143276407 [HRH1] (relation type not given)
143276407 [HRH1] -> 143277883 [GNA11]
Histamine is linked to 143277080 [SLC18A1_2] (relation type not given)
4-Aminobutanoate is linked to 143298667 [SLC6A12] (relation type not given)
Glycine is linked to 143283886 [GLRA3]/143284274 [GLRA3]/143299121 [GLRA3] and 143276806 [SLC6A5_9]/143286674 [SLC6A5_9]/143301230 [SLC6A5_9] (relation type not given)
Cl- is linked to 143283886 [GLRA3]/143284274 [GLRA3]/143299121 [GLRA3] (relation type not given)
ATP/ADP/UTP is linked to 143300551 [P2RY2] (relation type not given)
143300551 [P2RY2] -> 143277883 [GNA11]
Acetylcholine is linked to 143286590 [CHRM2] and 143294716 [CHRNA6] (relation type not given)
143286590 [CHRM2] -> 143286025 [GNAO]/143302094 [GNB1]
ATP is linked to 143274962 [P2RX4] (relation type not given)
ATP is linked to 143281413 [ADORA1] (relation type not given)
Adenosine is linked to 143290142 [ADORA2B]/143293095 [ADORA2B] (relation type not given)
143290142 [ADORA2B]/143293095 [ADORA2B] -> 143286025 [GNAO]/143302094 [GNB1]
Sodium cation/Calcium cation is linked to 143274962 [P2RX4] (relation type not given)
Sodium cation/Calcium cation is linked to 143294716 [CHRNA6] (relation type not given)
Dopamine is linked to 143294244 [DRD1], 143276786 [DRD2]/143284967 [DRD2]/143299733 [DRD2] and 143288069 [SLC6A3] (relation type not given)
143276786 [DRD2]/143284967 [DRD2]/143299733 [DRD2] -> 143286025 [GNAO]/143302094 [GNB1]
143286025 [GNAO]/143302094 [GNB1] -| 143294058 [ADCY5]
Dopamine is linked to 143277080 [SLC18A1_2] (relation type not given)
Serotonin is linked to 143275648 [HTR2], 143287221 [HTR6], 143294216 [HTR1] and 143287956 [SLC6A4] (relation type not given)
143294216 [HTR1] -> 143286025 [GNAO]/143302094 [GNB1]
143275648 [HTR2] -> 143277883 [GNA11]
143293019 [TACR2] -> 143277883 [GNA11]
Serotonin is linked to 143277080 [SLC18A1_2] (relation type not given)

Genes
143286590: uncharacterized protein LOC143286590 [K04130]
143294407: adrenergic receptor alpha-1B [K04136]
143277252: adrenergic receptor alpha-1D [K04137]
143292205: adrenergic receptor beta-2 [K04142]
143294244: dopamine receptor D1 [K04144]
143276786: uncharacterized protein LOC143276786 [K04145]
143284967: uncharacterized protein LOC143284967 [K04145]
143299733: uncharacterized protein LOC143299733 [K04145]
143276407: histamine receptor H1 [K04149]
143294216: 5-hydroxytryptamine receptor 1A-alpha-like [K04153]
143275648: D(2) dopamine receptor-like [K04157]
143287221: 5-hydroxytryptamine receptor 6 [K04162]
143293019: tachykinin receptor 2 [K04223]
143281413: adenosine receptor A3-like [K04265]
143290142: uncharacterized protein LOC143290142 [K04267]
143293095: adenosine receptor A2a-like [K04267]
143300551: P2Y purinoceptor 2 [K04269]
143286025: guanine nucleotide-binding protein G(o) subunit alpha-like [K04534]
143302094: guanine nucleotide-binding protein G(I)/G(S)/G(T) subunit beta-1 [K04536]
143274957: metabotropic glutamate receptor 2 [K04605]
143284768: metabotropic glutamate receptor 3 [K04606]
143292433: metabotropic glutamate receptor 4 [K04607]
143277883: guanine nucleotide-binding protein subunit alpha-11 [K04635]
143294716: neuronal acetylcholine receptor subunit alpha-5-like [K04808]
143300377: solute carrier family 6 (neurotransmitter transporter, noradrenalin) member 2 [K05035]
143288069: sodium-dependent dopamine transporter-like [K05036]
143287956: sodium-dependent serotonin transporter-like [K05037]
143276806: sodium- and chloride-dependent glycine transporter 2-like isoform X1 [K05038]
143286674: sodium- and chloride-dependent glycine transporter 1-like isoform X1 [K05038]
143301230: sodium- and chloride-dependent glycine transporter 1-like [K05038]
143298667: solute carrier family 6 (neurotransmitter transporter, betaine/GABA) member 12 [K05045]
143283886: glycine receptor subunit alpha-4-like [K05195]
143284274: glycine receptor subunit alpha-3-like [K05195]
143299121: glycine receptor subunit alpha-2-like [K05195]
143299853: glutamate receptor 1-like [K05197]
143284281: glutamate receptor 2-like [K05199]
143296496: glutamate receptor 1-like [K05199]
143298663: glutamate receptor-like [K05199]
143283750: glutamate receptor, ionotropic kainate 2 [K05202]
143282791: glutamate receptor ionotropic, NMDA 1 [K05208]
143294622: LOW QUALITY PROTEIN: glutamate receptor ionotropic, NMDA 3A-like [K05213]
143274962: P2X purinoceptor 4 [K05218]
143296017: excitatory amino acid transporter 3-like [K05612]
143281025: excitatory amino acid transporter-like isoform X1 [K05613]
143300268: excitatory amino acid transporter 1-like [K05617]
143293861: adenylate cyclase 1 [K08041; EC 4.6.1.1]
143285870: adenylate cyclase 2 [K08042; EC 4.6.1.1]
143290718: adenylate cyclase 3 [K08043; EC 4.6.1.1]
143294058: adenylate cyclase 5 [K08045; EC 4.6.1.1]
143277550: adenylate cyclase 6 [K08046; EC 4.6.1.1]
143277080: MFS transporter, DHA1 family, solute carrier family 18 (vesicular amine transporter), member A1/2 [K08155]
143285066: vesicular glutamate transporter 1-like [K12302]
143292635: classical protein kinase C beta type [K19662; EC 2.7.11.13]

Name of this pathway: Neuroactive ligand signaling - Babylonia areolata (ivory shell)
KEGG pathway barl04082
Class: Environmental Information Processing > Signaling molecules and interaction
